Organism: Triticum turgidum
Source: MapMan bin assignment (PLAZA 5.0)

Mitochondrial ribosome (178):
TRITD3Bv1G157070, TRITD4Av1G146150, TRITD7Av1G200320, TRITD5Av1G006260, TRITD1Bv1G187820, TRITD2Av1G049820, TRITD7Av1G267640, TRITD3Av1G082190, TRITD2Bv1G061860, TRITD3Av1G010490, TRITD4Av1G194620, TRITD6Av1G064730, TRITD6Bv1G026670, TRITD3Bv1G147070, TRITD1Bv1G017090, TRITD1Av1G219520, TRITD5Bv1G005080, TRITD7Av1G115000, TRITD1Av1G214460, TRITD2Bv1G069450, TRITD1Bv1G215400, TRITD7Av1G028400, TRITD3Bv1G245420, TRITD1Bv1G205990, TRITD3Av1G284980,
TRITD1Av1G159210, TRITD2Bv1G211530, TRITD7Bv1G155090, TRITD3Bv1G183290, TRITD6Bv1G105110, TRITD6Bv1G180790, TRITD6Av1G018510, TRITD5Bv1G096530, TRITD3Bv1G201930, TRITD2Bv1G251110, TRITD2Av1G292210, TRITD1Bv1G017010, TRITD3Bv1G086830, TRITD5Bv1G138650, TRITD1Bv1G144720, TRITD3Av1G010420, TRITD4Av1G256190, TRITD1Bv1G109400, TRITD6Bv1G180930, TRITD6Bv1G220590, TRITD2Bv1G244950, TRITD2Bv1G160770, TRITD6Av1G074150, TRITD7Av1G005790, TRITD3Av1G075920,
TRITD3Av1G267940, TRITD2Av1G283360, TRITD4Av1G247260, TRITD7Av1G189320, TRITD2Bv1G119550, TRITD5Bv1G154810, TRITD2Av1G081600, TRITD4Bv1G037070, TRITD4Bv1G070650, TRITD5Bv1G164770, TRITD5Av1G018940, TRITD5Bv1G153060, TRITD7Bv1G219420, TRITD4Bv1G144120, TRITD6Bv1G018510, TRITD4Av1G256260, TRITD3Bv1G280380, TRITD6Av1G220080, TRITD4Bv1G021700, TRITD2Bv1G250410, TRITD5Bv1G253200, TRITD1Bv1G006990, TRITD2Bv1G135000, TRITD1Bv1G155960, TRITD7Bv1G208300,
TRITD3Bv1G280390, TRITD7Av1G208810, TRITD2Av1G015360, TRITD4Av1G196420, TRITD6Bv1G071670, TRITD6Bv1G078190, TRITD2Av1G059090, TRITD2Bv1G203980, TRITD7Av1G052830, TRITD4Av1G087080, TRITD2Av1G037250, TRITD6Av1G213780, TRITD4Bv1G011560, TRITD3Av1G056230, TRITD5Bv1G019160, TRITD5Av1G014200, TRITD7Av1G003210, TRITD3Av1G203250, TRITD6Bv1G076650, TRITD3Bv1G265700, TRITD2Bv1G221710, TRITD1Av1G219700, TRITD7Av1G028670, TRITD3Bv1G064980, TRITD4Av1G170150,
TRITD1Bv1G208470, TRITD7Bv1G017500, TRITD5Bv1G197540, TRITD2Av1G259050, TRITD1Av1G017600, TRITD3Bv1G255890, TRITD5Av1G241110, TRITD7Av1G212260, TRITD2Bv1G166330, TRITD5Av1G062160, TRITD3Bv1G160010, TRITD2Av1G083940, TRITD7Bv1G145770, TRITD7Bv1G019480, TRITD7Bv1G192430, TRITD2Bv1G264230, TRITD2Bv1G130060, TRITD3Av1G057870, TRITD6Bv1G178470, TRITD2Bv1G130140, TRITD7Av1G262020, TRITD3Bv1G245240, TRITD5Av1G149430, TRITD1Bv1G209280, TRITD3Bv1G027970,
TRITD2Av1G160250, TRITD4Av1G184290, TRITD5Av1G206830, TRITD1Bv1G093200, TRITD5Av1G116510, TRITD1Bv1G203790, TRITD5Bv1G239500, TRITD5Av1G239760, TRITD4Bv1G144060, TRITD5Bv1G248500, TRITD3Bv1G085120, TRITD1Av1G005060, TRITD3Av1G270670, TRITD2Bv1G264190, TRITD7Bv1G085840, TRITD3Av1G284990, TRITD3Av1G073190, TRITD7Bv1G225570, TRITD1Av1G040310, TRITD5Bv1G253150, TRITD5Bv1G045820, TRITD1Bv1G194860, TRITD3Bv1G250750, TRITD1Bv1G017070, TRITD7Av1G015210,
TRITD3Av1G178600, TRITD5Av1G228840, TRITD1Av1G175800, TRITD2Bv1G011910, TRITD2Bv1G035930, TRITD5Av1G163370, TRITD4Bv1G057750, TRITD7Bv1G121150, TRITD7Av1G257970, TRITD5Bv1G013130, TRITD3Bv1G075860, TRITD5Bv1G020360, TRITD2Bv1G048420, TRITD1Av1G205440, TRITD1Bv1G208780, TRITD6Bv1G190920, TRITD5Av1G014750, TRITD4Bv1G009630, TRITD2Av1G217390, TRITD1Bv1G093160, TRITD7Av1G028540, TRITD1Bv1G221600, TRITD4Bv1G124310, TRITD1Av1G108430, TRITD1Bv1G017040,
TRITD1Av1G040150, TRITD2Bv1G261910, TRITD4Av1G104840

Plastidial ribosome (136):
TRITD2Bv1G099680 TRITD5Av1G244910 TRITD6Av1G100260 TRITD2Av1G120570 TRITD2Av1G081040 TRITD4Av1G215980 TRITD6Bv1G092510 TRITD4Av1G209100 TRITD1Av1G213780 TRITD2Bv1G247520 rpl14 TRITD1Bv1G154640 TRITD5Bv1G235490 TRITD4Av1G040710 TRITD3Av1G151800 TRITD3Bv1G160110 TRITD4Bv1G075100 TRITD4Av1G029580 TRITD2Bv1G123270 TRITD3Av1G098200 TRITD2Av1G199450 TRITD1Bv1G142860 TRITD7Bv1G038080 TRITD7Bv1G049390 TRITD3Bv1G075970
TRITD2Av1G263890 TRITD5Bv1G228660 TRITD6Av1G097150 TRITD7Av1G133180 TRITD5Bv1G164770 TRITD7Av1G240340 TRITD4Bv1G065630 TRITD6Bv1G131790 TRITD4Av1G203190 TRITD4Av1G093840 TRITD4Bv1G130430 TRITD1Av1G158660 TRITD1Av1G227010 TRITD2Bv1G139600 TRITD4Bv1G124310 TRITD2Av1G022110 TRITD1Av1G168770 TRITD4Bv1G144060 TRITD3Bv1G075990 TRITD1Av1G164460 TRITD1Bv1G150480 TRITD4Bv1G094480 TRITD5Av1G127570 TRITD1Av1G175800 TRITD1Bv1G001010
TRITD5Bv1G141990 TRITD4Av1G015580 TRITD3Bv1G163760 TRITD3Av1G245890 TRITD2Av1G167800 TRITD5Bv1G244370 TRITD6Av1G223250 TRITD3Bv1G134330 TRITD4Av1G093890 TRITD2Av1G295530 TRITD6Av1G074150 TRITD6Av1G147500 TRITD7Bv1G038020 TRITD7Av1G188610 TRITD3Bv1G186220 TRITD6Av1G155350 TRITD3Bv1G040970 TRITD4Av1G240190 TRITD5Av1G229240 TRITD4Bv1G070470 TRITD3Bv1G075900 TRITD1Av1G017600 TRITD4Bv1G144210 TRITD7Bv1G121150 TRITD1Av1G208120
TRITD3Bv1G095590 TRITD5Bv1G100870 TRITD5Av1G165100 TRITD5Bv1G250810 TRITD2Bv1G162830 TRITD3Bv1G076210 TRITD6Bv1G223420 TRITD6Bv1G097810 TRITD7Bv1G081470 TRITD7Av1G044320 TRITD7Bv1G216120 TRITD6Av1G096730 TRITD3Av1G247910 TRITD4Bv1G011560 TRITD2Av1G141380 TRITD7Av1G134510 TRITD2Bv1G265860 TRITD3Bv1G076060 TRITD6Bv1G078190 TRITD5Bv1G107040 TRITD4Bv1G193660 TRITD5Av1G218390 TRITD7Av1G264970 TRITD5Bv1G253200 TRITD7Av1G021510
TRITD4Av1G053220 TRITD1Av1G000590 TRITD3Av1G205540 TRITD6Bv1G010620 TRITD4Bv1G146500 TRITD4Av1G084570 TRITD6Bv1G141240 TRITD4Av1G093740 TRITD6Av1G194520 TRITD4Av1G153100 TRITD4Av1G126170 TRITD1Bv1G216430 TRITD3Bv1G076200 TRITD4Bv1G157130 TRITD3Av1G245850 rpl23 TRITD4Av1G094220 TRITD4Av1G023970 TRITD7Bv1G175110 TRITD3Av1G181250 TRITD3Av1G211690 TRITD5Av1G208500 TRITD6Bv1G187640 TRITD7Bv1G093570 TRITD7Bv1G132690
TRITD1Bv1G144380 TRITD3Av1G178810 TRITD3Bv1G239710 TRITD6Bv1G187290 TRITD7Bv1G189700 TRITD7Bv1G017500 TRITD4Av1G256190 TRITD4Av1G194620 TRITD4Av1G058510 TRITD1Av1G099700 TRITD4Av1G094190

Translation initiation (12):
TRITD1Av1G193960, TRITD1Bv1G183830, TRITD3Av1G175390, TRITD3Av1G245920, TRITD3Bv1G155960, TRITD5Av1G223560, TRITD5Bv1G223050, TRITD6Av1G209530, TRITD6Bv1G001170, TRITD6Bv1G206060, TRITD7Av1G132760, TRITD7Bv1G093010

Translation elongation (15):
EFTS, TRITD1Bv1G214810, TRITD2Av1G228330, TRITD2Bv1G189950, TRITD4Av1G153200, TRITD4Av1G212380, TRITD4Bv1G049610, TRITD5Av1G224830, TRITD5Bv1G224210, TRITD5Bv1G247880, TRITD5Bv1G247910, TRITD6Av1G130060, TRITD6Bv1G122970, TRITD7Av1G179670, TRITD7Bv1G140430

Translation termination (14):
TRITD1Av1G028840 TRITD1Bv1G140980 TRITD4Bv1G065410 TRITD2Bv1G088290 TRITD2Av1G209740 TRITD2Bv1G080290 TRITD4Bv1G116040 TRITD2Av1G082950 TRITD1Av1G150230 TRITD2Av1G070980 TRITD1Bv1G038040 TRITD4Av1G128150 TRITD2Bv1G173970 TRITD4Av1G062660

Peptide deformylation (4):
TRITD3Av1G127660, TRITD3Av1G152270, TRITD3Bv1G116770, TRITD3Bv1G134610

MapMan bin: Protein biosynthesis > organelle machinery
Identifier: 17.7
Parent bin: Protein biosynthesis
Child terms with annotated genes: Protein biosynthesis > organelle machinery > mitochondrial ribosome (178); Protein biosynthesis > organelle machinery > plastidial ribosome (136); Protein biosynthesis > organelle machinery > translation initiation (12); Protein biosynthesis > organelle machinery > translation elongation (15); Protein biosynthesis > organelle machinery > translation termination (14); Protein biosynthesis > organelle machinery > peptide deformylation (4)
